Reactions with no subsystem in Eremothecium sinecaudum (part 6 of 15)
Subsystem of ecModel_batch_curated (Yeast-Species-GEMs, ec_Eremothecium_sinecaudum_GEM), a genome-scale metabolic model of Eremothecium sinecaudum. It holds 2982 reactions and 502 genes.

1097. draw_prot_A0A0X8HSD7
   20.1899 prot_pool -> prot_A0A0X8HSD7  (cytoplasm)
   Genes: AW171_hschr42491 [A0A0X8HSD7_9SACH]

1098. ATP:D-Gluconate 6-phosphotransferase (No1)
   ATP + D-gluconate + 2.924e-05 prot_A0A0X8HSD7 -> 6-phospho-D-gluconate + ADP + H+  (cytoplasm)
   Genes: AW171_hschr42491 [A0A0X8HSD7_9SACH]

1099. ATP:D-Gluconate 6-phosphotransferase, EC 2.7.1.12
   6-phospho-D-gluconate + ADP + H+ -> ATP + D-gluconate  (cytoplasm)

1100. 6-phosphogluconate phosphatase, EC 3.1.3.-, 3.1.3.2, 3.1.3.29
   6-phospho-D-gluconate -> phosphate + D-gluconate  (cytoplasm)

1101. 6-Phospho-D-gluconate transport in/out via proton symport (reversible)
   6-phospho-D-gluconate [cytoplasm] + H+ [cytoplasm] -> H+ [extracellular] + 6-phospho-D-gluconate [extracellular]

1102. 6-Phospho-D-gluconate transport in/out via proton symport
   H+ [extracellular] + 6-phospho-D-gluconate [extracellular] -> 6-phospho-D-gluconate [cytoplasm] + H+ [cytoplasm]

1103. draw_prot_A0A0X8HSH2
   29.0418 prot_pool -> prot_A0A0X8HSH2  (cytoplasm)
   Genes: URA3 [A0A0X8HSH2_9SACH]

1104. draw_prot_A0A0X8HSJ3
   29.3921 prot_pool -> prot_A0A0X8HSJ3  (cytoplasm)
   Genes: HIS6 [A0A0X8HSJ3_9SACH]

1105. draw_prot_A0A0X8HSM4
   49.7614 prot_pool -> prot_A0A0X8HSM4  (cytoplasm)
   Genes: BNA5 [A0A0X8HSM4_9SACH]

1106. draw_prot_A0A0X8HST4
   37.984 prot_pool -> prot_A0A0X8HST4  (cytoplasm)
   Genes: IFA38 [A0A0X8HST4_9SACH]

1107. draw_prot_A0A0X8HSU0
   61.2104 prot_pool -> prot_A0A0X8HSU0  (cytoplasm)
   Genes: PGI1 [A0A0X8HSU0_9SACH]

1108. draw_prot_A0A0X8HSU1
   17.0184 prot_pool -> prot_A0A0X8HSU1  (cytoplasm)
   Genes: YNK1 [A0A0X8HSU1_9SACH]

1109. draw_prot_A0A0X8HSX2
   39.2917 prot_pool -> prot_A0A0X8HSX2  (cytoplasm)
   Genes: FBA1 [A0A0X8HSX2_9SACH]

1110. draw_prot_A0A0X8HSY2
   52.9206 prot_pool -> prot_A0A0X8HSY2  (cytoplasm)
   Genes: GLR1 [A0A0X8HSY2_9SACH]

1111. draw_prot_A0A0X8HSZ5
   28.2257 prot_pool -> prot_A0A0X8HSZ5  (cytoplasm)
   Genes: CYT2 [A0A0X8HSZ5_9SACH]

1112. draw_prot_A0A0X8HT17
   41.5834 prot_pool -> prot_A0A0X8HT17  (cytoplasm)
   Genes: LYS1 [A0A0X8HT17_9SACH]

1113. draw_prot_A0A0X8HT55
   33.0671 prot_pool -> prot_A0A0X8HT55  (cytoplasm)
   Genes: URA6 [A0A0X8HT55_9SACH]

1114. draw_prot_A0A0X8HT56
   75.6708 prot_pool -> prot_A0A0X8HT56  (cytoplasm)
   Genes: LYS4 [A0A0X8HT56_9SACH]

1115. draw_prot_A0A0X8HT60
   61.5935 prot_pool -> prot_A0A0X8HT60  (cytoplasm)
   Genes: HEM1 [A0A0X8HT60_9SACH]

1116. draw_prot_A0A0X8HT74
   29.6875 prot_pool -> prot_A0A0X8HT74  (cytoplasm)
   Genes: SDH2 [A0A0X8HT74_9SACH]

1117. draw_prot_A0A0X8HT89
   90.5306 prot_pool -> prot_A0A0X8HT89  (cytoplasm)
   Genes: TGL4 [A0A0X8HT89_9SACH]

1118. draw_prot_A0A0X8HT91
   54.8083 prot_pool -> prot_A0A0X8HT91  (cytoplasm)
   Genes: AW171_hschr52992 [A0A0X8HT91_9SACH]

1119. draw_prot_A0A0X8HTA7
   17.9176 prot_pool -> prot_A0A0X8HTA7  (cytoplasm)
   Genes: RIB4 [A0A0X8HTA7_9SACH]

1120. draw_prot_A0A0X8HTB1
   107.319 prot_pool -> prot_A0A0X8HTB1  (cytoplasm)
   Genes: ALA1 [A0A0X8HTB1_9SACH]

1121. draw_prot_A0A0X8HTG0
   34.7897 prot_pool -> prot_A0A0X8HTG0  (cytoplasm)
   Genes: LIP2 [A0A0X8HTG0_9SACH]

1122. draw_prot_A0A0X8HTG9
   54.1129 prot_pool -> prot_A0A0X8HTG9  (cytoplasm)
   Genes: MET7 [A0A0X8HTG9_9SACH]

1123. draw_prot_A0A0X8HTH5
   66.1829 prot_pool -> prot_A0A0X8HTH5  (cytoplasm)
   Genes: ALG8 [A0A0X8HTH5_9SACH]

1124. draw_prot_A0A0X8HTK2
   24.1989 prot_pool -> prot_A0A0X8HTK2  (cytoplasm)
   Genes: OPI3 [A0A0X8HTK2_9SACH]

1125. draw_prot_A0A0X8HTN7
   84.9261 prot_pool -> prot_A0A0X8HTN7  (cytoplasm)
   Genes: NTH2 [A0A0X8HTN7_9SACH]

1126. draw_prot_A0A0X8HTP1
   33.9198 prot_pool -> prot_A0A0X8HTP1  (cytoplasm)
   Genes: PNP1 [A0A0X8HTP1_9SACH]

1127. draw_prot_A0A0X8HTP9
   31.5298 prot_pool -> prot_A0A0X8HTP9  (cytoplasm)
   Genes: RER2 [A0A0X8HTP9_9SACH]

1128. draw_prot_A0A0X8HTR2
   61.5567 prot_pool -> prot_A0A0X8HTR2  (cytoplasm)
   Genes: ADE2 [A0A0X8HTR2_9SACH]

1129. draw_prot_A0A0X8HTT4
   35.7494 prot_pool -> prot_A0A0X8HTT4  (cytoplasm)
   Genes: THI80 [A0A0X8HTT4_9SACH]

1130. draw_prot_A0A0X8HTV1
   39.9862 prot_pool -> prot_A0A0X8HTV1  (cytoplasm)
   Genes: HIS7 [A0A0X8HTV1_9SACH]

1131. draw_prot_A0A0X8HTZ2
   104.348 prot_pool -> prot_A0A0X8HTZ2  (cytoplasm)
   Genes: PFK1 [A0A0X8HTZ2_9SACH]

1132. draw_prot_A0A0X8HU33
   137.323 prot_pool -> prot_A0A0X8HU33  (cytoplasm)
   Genes: PMC1 [A0A0X8HU33_9SACH]

1133. Calcium-transporting ATPase 2 (EC 3.6.3.8) (Vacuolar Ca(2+)-ATPase) (No1)
   H2O [vacuole] + Ca(2+) [cytoplasm] + ATP [vacuole] + 7.8468e-07 prot_A0A0X8HU33 [cytoplasm] -> H+ [vacuole] + phosphate [vacuole] + Ca(2+) [vacuole] + ADP [vacuole]
   Genes: PMC1 [A0A0X8HU33_9SACH]

1134. draw_prot_A0A0X8HU50
   51.2832 prot_pool -> prot_A0A0X8HU50  (cytoplasm)
   Genes: ERG13 [A0A0X8HU50_9SACH]

1135. draw_prot_A0A0X8HU72
   75.2768 prot_pool -> prot_A0A0X8HU72  (cytoplasm)
   Genes: TRP5 [A0A0X8HU72_9SACH]

1136. draw_prot_A0A0X8HU89
   23.7772 prot_pool -> prot_A0A0X8HU89  (cytoplasm)
   Genes: DAS2 [A0A0X8HU89_9SACH]

1137. draw_prot_A0A0X8HUA6
   65.3432 prot_pool -> prot_A0A0X8HUA6  (cytoplasm)
   Genes: DOT1 [A0A0X8HUA6_9SACH]

1138. draw_prot_A0A0X8HUE8
   38.6116 prot_pool -> prot_A0A0X8HUE8  (cytoplasm)
   Genes: URH1 [A0A0X8HUE8_9SACH]

1139. draw_prot_A0A0X8HUF0
   42.7355 prot_pool -> prot_A0A0X8HUF0  (cytoplasm)
   Genes: ERG6 [A0A0X8HUF0_9SACH]

1140. draw_prot_A0A0X8HUJ6
   46.1644 prot_pool -> prot_A0A0X8HUJ6  (cytoplasm)
   Genes: AAT2 [A0A0X8HUJ6_9SACH]

1141. draw_prot_A0A0X8HUK6
   46.0521 prot_pool -> prot_A0A0X8HUK6  (cytoplasm)
   Genes: AW171_hschr63768 [A0A0X8HUK6_9SACH]

1142. draw_prot_A0A0X8HUL3
   180.732 prot_pool -> prot_A0A0X8HUL3  (cytoplasm)
   Genes: DNF3 [A0A0X8HUL3_9SACH]

1143. Probable phospholipid-transporting ATPase DNF3 (EC 3.6.3.1) (Aminophospholipid translocase) (APT) (Phospholipid translocase) (PLT) (No1)
   H2O [endoplasmic reticulum membrane] + ATP [endoplasmic reticulum membrane] + phospholipid [endoplasmic reticulum membrane] + 7.8468e-07 prot_A0A0X8HUL3 [cytoplasm] -> H+ [endoplasmic reticulum membrane] + phosphate [endoplasmic reticulum membrane] + phospholipid [Golgi membrane] + ADP [endoplasmic reticulum membrane]
   Genes: DNF3 [A0A0X8HUL3_9SACH]

1144. draw_prot_A0A0X8HUM8
   37.275 prot_pool -> prot_A0A0X8HUM8  (cytoplasm)
   Genes: TAL1 [A0A0X8HUM8_9SACH]

1145. draw_prot_A0A0X8HUN3
   214.844 prot_pool -> prot_A0A0X8HUN3  (cytoplasm)
   Genes: GSC2 [A0A0X8HUN3_9SACH]

1146. draw_prot_A0A0X8HUN5
   46.2432 prot_pool -> prot_A0A0X8HUN5  (cytoplasm)
   Genes: SUA5 [A0A0X8HUN5_9SACH]

1147. draw_prot_A0A0X8HUP6
   114.719 prot_pool -> prot_A0A0X8HUP6  (cytoplasm)
   Genes: HMG1 [A0A0X8HUP6_9SACH]

1148. draw_prot_A0A0X8HUR8
   49.2074 prot_pool -> prot_A0A0X8HUR8  (cytoplasm)
   Genes: CDS1 [A0A0X8HUR8_9SACH]

1149. draw_prot_A0A0X8HUS3
   103.732 prot_pool -> prot_A0A0X8HUS3  (cytoplasm)
   Genes: PMR1 [A0A0X8HUS3_9SACH]

1150. Calcium-transporting ATPase 2 (EC 3.6.3.8) (Golgi Ca(2+)-ATPase) (No1)
   H2O [Golgi] + Ca(2+) [cytoplasm] + ATP [Golgi] + 7.8468e-07 prot_A0A0X8HUS3 [cytoplasm] -> H+ [Golgi] + phosphate [Golgi] + Ca(2+) [Golgi] + ADP [Golgi]
   Genes: PMR1 [A0A0X8HUS3_9SACH]

1151. draw_prot_A0A0X8HUT1
   97.7335 prot_pool -> prot_A0A0X8HUT1  (cytoplasm)
   Genes: CHO2 [A0A0X8HUT1_9SACH]

1152. draw_prot_A0A0X8HUV6
   55.8864 prot_pool -> prot_A0A0X8HUV6  (cytoplasm)
   Genes: ARO8 [A0A0X8HUV6_9SACH]

1153. draw_prot_A0A0X8HUV8
   80.9761 prot_pool -> prot_A0A0X8HUV8  (cytoplasm)
   Genes: GSY1 [A0A0X8HUV8_9SACH]

1154. draw_prot_A0A0X8HUY4
   24.9244 prot_pool -> prot_A0A0X8HUY4  (cytoplasm)
   Genes: FAU1 [A0A0X8HUY4_9SACH]

1155. 5-formethyltetrahydrofolate cyclo-ligase (No1)
   5-formyltetrahydrofolic acid [mitochondrion] + ATP [mitochondrion] + 0.00027778 prot_A0A0X8HUY4 [cytoplasm] -> 5,10-methenyl-THF [mitochondrion] + ADP [mitochondrion] + phosphate [mitochondrion]
   Genes: FAU1 [A0A0X8HUY4_9SACH]

1156. 5-formyltetrahydrofolate:10-formyltetrahydrofolate isomerase (No1)
   5-formyltetrahydrofolic acid + ATP + H2O + 0.00027778 prot_A0A0X8HUY4 -> 10-formyl-THF + ADP + H+ + phosphate  (cytoplasm)
   Genes: FAU1 [A0A0X8HUY4_9SACH]

1157. L-tyrosine N-formyltransferase
   10-formyl-THF + L-tyrosine -> H+ + N-formyl-L-tyrosine + THF  (cytoplasm)
   Genes: DIT1 [A0A0X8HUG1_9SACH]

1158. draw_prot_A0A0X8HUY9
   44.2835 prot_pool -> prot_A0A0X8HUY9  (cytoplasm)
   Genes: BAT1 [A0A0X8HUY9_9SACH]

1159. draw_prot_A0A0X8HUZ4
   57.9839 prot_pool -> prot_A0A0X8HUZ4  (cytoplasm)
   Genes: PGS1 [A0A0X8HUZ4_9SACH]

1160. draw_prot_A0A0X8HV18
   40.8751 prot_pool -> prot_A0A0X8HV18  (cytoplasm)
   Genes: SFA1 [A0A0X8HV18_9SACH]

1161. draw_prot_A0A0X8HV37
   50.1979 prot_pool -> prot_A0A0X8HV37  (cytoplasm)
   Genes: HER2 [A0A0X8HV37_9SACH]

1162. draw_prot_A0A0X8HV47
   66.2122 prot_pool -> prot_A0A0X8HV47  (cytoplasm)
   Genes: TGL3 [A0A0X8HV47_9SACH]

1163. draw_prot_A0A0X8HV53
   56.6356 prot_pool -> prot_A0A0X8HV53  (cytoplasm)
   Genes: ADE4 [A0A0X8HV53_9SACH]

1164. draw_prot_A0A0X8HV58
   63.4191 prot_pool -> prot_A0A0X8HV58  (cytoplasm)
   Genes: MNS1 [A0A0X8HV58_9SACH]

1165. draw_prot_A0A0X8HV61
   24.0351 prot_pool -> prot_A0A0X8HV61  (cytoplasm)
   Genes: FAP7 [A0A0X8HV61_9SACH]

1166. draw_prot_A0A0X8HV84
   40.4898 prot_pool -> prot_A0A0X8HV84  (cytoplasm)
   Genes: HIS2 [A0A0X8HV84_9SACH]

1167. draw_prot_A0A0X8HV88
   44.9867 prot_pool -> prot_A0A0X8HV88  (cytoplasm)
   Genes: AW171_hschr74395 [A0A0X8HV88_9SACH]

1168. draw_prot_A0A0X8HVB7
   45.4575 prot_pool -> prot_A0A0X8HVB7  (cytoplasm)
   Genes: PDA1 [A0A0X8HVB7_9SACH]

1169. draw_prot_A0A0X8HVE2
   56.4343 prot_pool -> prot_A0A0X8HVE2  (cytoplasm)
   Genes: IMD4 [A0A0X8HVE2_9SACH]

1170. draw_prot_A0A0X8HVE4
   102.788 prot_pool -> prot_A0A0X8HVE4  (cytoplasm)
   Genes: GPH1 [A0A0X8HVE4_9SACH]

1171. draw_prot_A0A0X8HVE8
   26.23 prot_pool -> prot_A0A0X8HVE8  (cytoplasm)
   Genes: GRX3 [A0A0X8HVE8_9SACH]

1172. draw_prot_A0A0X8HVJ3
   118.661 prot_pool -> prot_A0A0X8HVJ3  (cytoplasm)
   Genes: GDH2 [A0A0X8HVJ3_9SACH]

1173. draw_prot_A0A0X8HVM0
   83.7344 prot_pool -> prot_A0A0X8HVM0  (cytoplasm)
   Genes: LEU1 [A0A0X8HVM0_9SACH]

1174. draw_prot_A0A0X8HVM1
   39.958 prot_pool -> prot_A0A0X8HVM1  (cytoplasm)
   Genes: COQ2 [A0A0X8HVM1_9SACH]

1175. draw_prot_A0A0X8HVP1
   57.5001 prot_pool -> prot_A0A0X8HVP1  (cytoplasm)
   Genes: PHO8 [A0A0X8HVP1_9SACH]

1176. draw_prot_A0A0X8HVP2
   37.3868 prot_pool -> prot_A0A0X8HVP2  (cytoplasm)
   Genes: HEM2 [A0A0X8HVP2_9SACH]

1177. draw_prot_A0A0X8HVP9
   22.4878 prot_pool -> prot_A0A0X8HVP9  (cytoplasm)
   Genes: ALG13 [A0A0X8HVP9_9SACH]

1178. draw_prot_A0A0X8HVR4
   67.6574 prot_pool -> prot_A0A0X8HVR4  (cytoplasm)
   Genes: KRS1 [A0A0X8HVR4_9SACH]

1179. draw_prot_A0A0X8HVR7
   118.677 prot_pool -> prot_A0A0X8HVR7  (cytoplasm)
   Genes: TSL1 [A0A0X8HVR7_9SACH]

1180. draw_prot_A0A0X8HVU3
   53.5129 prot_pool -> prot_A0A0X8HVU3  (cytoplasm)
   Genes: HXK2 [A0A0X8HVU3_9SACH]

1181. draw_prot_A0A0X8HVW6
   41.5536 prot_pool -> prot_A0A0X8HVW6  (cytoplasm)
   Genes: HEM12 [A0A0X8HVW6_9SACH]

1182. draw_prot_A0A0X8HVW8
   31.2569 prot_pool -> prot_A0A0X8HVW8  (cytoplasm)
   Genes: CHO1 [A0A0X8HVW8_9SACH]

1183. draw_prot_A0A0X8HW29
   57.3177 prot_pool -> prot_A0A0X8HW29  (cytoplasm)
   Genes: CTA1 [A0A0X8HW29_9SACH]

1184. draw_prot_A0A0X8HW33
   29.8167 prot_pool -> prot_A0A0X8HW33  (cytoplasm)
   Genes: PRO3 [A0A0X8HW33_9SACH]

1185. draw_prot_A0A0X8HW44
   44.5971 prot_pool -> prot_A0A0X8HW44  (cytoplasm)
   Genes: MVD1 [A0A0X8HW44_9SACH]

1186. draw_prot_A0A0X8HW46
   28.5208 prot_pool -> prot_A0A0X8HW46  (cytoplasm)
   Genes: STE14 [A0A0X8HW46_9SACH]

1187. draw_prot_A0A0X8HW78
   32.1693 prot_pool -> prot_A0A0X8HW78  (cytoplasm)
   Genes: BNA6 [A0A0X8HW78_9SACH]

1188. draw_prot_A0A0X8HWC9
   71.8064 prot_pool -> prot_A0A0X8HWC9  (cytoplasm)
   Genes: MET12 [A0A0X8HWC9_9SACH]

1189. draw_prot_A0A0X8HWE9
   33.3289 prot_pool -> prot_A0A0X8HWE9  (cytoplasm)
   Genes: MCR1 [A0A0X8HWE9_9SACH]

1190. draw_prot_A0A0X8HWF2
   70.1313 prot_pool -> prot_A0A0X8HWF2  (cytoplasm)
   Genes: SDH1 [A0A0X8HWF2_9SACH]

1191. draw_prot_A0A0X8HWF5
   61.7677 prot_pool -> prot_A0A0X8HWF5  (cytoplasm)
   Genes: ALG12 [A0A0X8HWF5_9SACH]

1192. draw_prot_A0A0X8HWF9
   35.1568 prot_pool -> prot_A0A0X8HWF9  (cytoplasm)
   Genes: MEU1 [A0A0X8HWF9_9SACH]

1193. draw_prot_A0A0X8HWK0
   44.7751 prot_pool -> prot_A0A0X8HWK0  (cytoplasm)
   Genes: TYS1 [A0A0X8HWK0_9SACH]

1194. draw_prot_A0A0X8HWK4
   46.4461 prot_pool -> prot_A0A0X8HWK4  (cytoplasm)
   Genes: GPI14 [A0A0X8HWK4_9SACH]

1195. draw_prot_A0A0X8HWL3
   115.561 prot_pool -> prot_A0A0X8HWL3  (cytoplasm)
   Genes: PSD2 [A0A0X8HWL3_9SACH]

1196. draw_prot_A0A0X8HWP4
   28.2774 prot_pool -> prot_A0A0X8HWP4  (cytoplasm)
   Genes: RNR2 [A0A0X8HWP4_9SACH]

1197. draw_prot_A0A0X8HWS0
   43.183 prot_pool -> prot_A0A0X8HWS0  (cytoplasm)
   Genes: SER1 [A0A0X8HWS0_9SACH]

1198. draw_prot_A0A0X8HWV0
   31.0307 prot_pool -> prot_A0A0X8HWV0  (cytoplasm)
   Genes: NNT1 [A0A0X8HWV0_9SACH]

1199. draw_prot_A0A0X8HWV9
   41.1859 prot_pool -> prot_A0A0X8HWV9  (cytoplasm)
   Genes: GLN1 [A0A0X8HWV9_9SACH]

1200. draw_prot_A0A0X8HWW5
   70.6404 prot_pool -> prot_A0A0X8HWW5  (cytoplasm)
   Genes: GUT2 [A0A0X8HWW5_9SACH]

1201. draw_prot_A0A0X8HWX9
   24.9567 prot_pool -> prot_A0A0X8HWX9  (cytoplasm)
   Genes: ADK1 [A0A0X8HWX9_9SACH]

1202. draw_prot_A0A109UVA6
   54.2827 prot_pool -> prot_A0A109UVA6  (cytoplasm)
   Genes: SHM1 [A0A109UVA6_9SACH]

1203. draw_prot_A0A109UVG4
   32.8558 prot_pool -> prot_A0A109UVG4  (cytoplasm)
   Genes: AW171_hschr21123 [A0A109UVG4_9SACH]

1204. draw_prot_A0A109UVT3
   47.8304 prot_pool -> prot_A0A109UVT3  (cytoplasm)
   Genes: PBN1 [A0A109UVT3_9SACH]

1205. draw_prot_A0A109UVV0
   23.8671 prot_pool -> prot_A0A109UVV0  (cytoplasm)
   Genes: RIB3 [A0A109UVV0_9SACH]

1206. draw_prot_A0A109UVV1
   39.4861 prot_pool -> prot_A0A109UVV1  (cytoplasm)
   Genes: ELO3 [A0A109UVV1_9SACH]

1207. draw_prot_A0A109UVW4
   42.0803 prot_pool -> prot_A0A109UVW4  (cytoplasm)
   Genes: AW171_hschr31359 [A0A109UVW4_9SACH]

1208. draw_prot_A0A109UVX7
   49.1073 prot_pool -> prot_A0A109UVX7  (cytoplasm)
   Genes: ERG8 [A0A109UVX7_9SACH]

1209. draw_prot_A0A109UVZ2
   29.1709 prot_pool -> prot_A0A109UVZ2  (cytoplasm)
   Genes: SLC1 [A0A109UVZ2_9SACH]

1210. draw_prot_A0A109UW04
   33.3999 prot_pool -> prot_A0A109UW04  (cytoplasm)
   Genes: COQ3 [A0A109UW04_9SACH]

1211. draw_prot_A0A109UWD5
   29.6168 prot_pool -> prot_A0A109UWD5  (cytoplasm)
   Genes: ARO7 [A0A109UWD5_9SACH]

1212. draw_prot_A0A109UWG6
   57.704 prot_pool -> prot_A0A109UWG6  (cytoplasm)
   Genes: TPS1 [A0A109UWG6_9SACH]

1213. draw_prot_A0A109UWH7
   56.8113 prot_pool -> prot_A0A109UWH7  (cytoplasm)
   Genes: AW171_hschr31709 [A0A109UWH7_9SACH]

1214. draw_prot_A0A109UWJ2
   43.5849 prot_pool -> prot_A0A109UWJ2  (cytoplasm)
   Genes: SRT1 [A0A109UWJ2_9SACH]

1215. draw_prot_A0A109UWK8
   228.916 prot_pool -> prot_A0A109UWK8  (cytoplasm)
   Genes: FAS1 [A0A109UWK8_9SACH]

1216. draw_prot_A0A109UWM6
   54.1843 prot_pool -> prot_A0A109UWM6  (cytoplasm)
   Genes: GSH2 [A0A109UWM6_9SACH]

1217. draw_prot_A0A109UWQ3
   45.7393 prot_pool -> prot_A0A109UWQ3  (cytoplasm)
   Genes: KGD2 [A0A109UWQ3_9SACH]

1218. draw_prot_A0A109UWT9
   74.2489 prot_pool -> prot_A0A109UWT9  (cytoplasm)
   Genes: AW171_hschr2294 [A0A109UWT9_9SACH]

1219. draw_prot_A0A109UWV3
   79.7027 prot_pool -> prot_A0A109UWV3  (cytoplasm)
   Genes: SET2 [A0A109UWV3_9SACH]

1220. draw_prot_A0A109UWX0
   62.1249 prot_pool -> prot_A0A109UWX0  (cytoplasm)
   Genes: AW171_hschr2871 [A0A109UWX0_9SACH]

1221. draw_prot_A0A109UWZ5
   23.295 prot_pool -> prot_A0A109UWZ5  (cytoplasm)
   Genes: NCE103 [A0A109UWZ5_9SACH]

1222. bicarbonate formation (No1)
   CO2 + H2O + 1.382e-10 prot_A0A109UWZ5 -> bicarbonate + H+  (cytoplasm)
   Genes: NCE103 [A0A109UWZ5_9SACH]

1223. draw_prot_A0A109UX06
   25.6574 prot_pool -> prot_A0A109UX06  (cytoplasm)
   Genes: RPE1 [A0A109UX06_9SACH]

1224. draw_prot_A0A109UX51
   174.573 prot_pool -> prot_A0A109UX51  (cytoplasm)
   Genes: ARO1 [A0A109UX51_9SACH]

1225. draw_prot_A0A109UXC5
   43.485 prot_pool -> prot_A0A109UXC5  (cytoplasm)
   Genes: HST4 [A0A109UXC5_9SACH]

1226. draw_prot_A0A109UXD0
   62.7956 prot_pool -> prot_A0A109UXD0  (cytoplasm)
   Genes: PUT2 [A0A109UXD0_9SACH]

1227. draw_prot_A0A109UXF6
   62.4132 prot_pool -> prot_A0A109UXF6  (cytoplasm)
   Genes: COQ8 [A0A109UXF6_9SACH]

1228. draw_prot_A0A109UXL7
   57.4542 prot_pool -> prot_A0A109UXL7  (cytoplasm)
   Genes: PSD1 [A0A109UXL7_9SACH]

1229. draw_prot_A0A109UXN4
   33.7564 prot_pool -> prot_A0A109UXN4  (cytoplasm)
   Genes: PHO13 [A0A109UXN4_9SACH]

1230. 4-nitrophenyl phosphate phosphohydrolase (No1)
   H2O + 4-nitrophenyl phosphate + 2.572e-06 prot_A0A109UXN4 -> H+ + phosphate + 4-nitrophenol  (cytoplasm)
   Genes: PHO13 [A0A109UXN4_9SACH]

1231. 4-nitrophenyl phosphate phosphohydrolase (reversible) (No1)
   H+ + phosphate + 4-nitrophenol + 2.572e-06 prot_A0A109UXN4 -> H2O + 4-nitrophenyl phosphate  (cytoplasm)
   Genes: PHO13 [A0A109UXN4_9SACH]

1232. draw_prot_A0A109UXP3
   48.6398 prot_pool -> prot_A0A109UXP3  (cytoplasm)
   Genes: ADE12 [A0A109UXP3_9SACH]

1233. draw_prot_A0A109UXZ4
   170.318 prot_pool -> prot_A0A109UXZ4  (cytoplasm)
   Genes: NTE1 [A0A109UXZ4_9SACH]

1234. draw_prot_A0A109UY09
   34.6242 prot_pool -> prot_A0A109UY09  (cytoplasm)
   Genes: CAR1 [A0A109UY09_9SACH]

1235. draw_prot_A0A109UY25
   97.2089 prot_pool -> prot_A0A109UY25  (cytoplasm)
   Genes: AW171_hschr31450 [A0A109UY25_9SACH]

1236. draw_prot_A0A109UY34
   42.8869 prot_pool -> prot_A0A109UY34  (cytoplasm)
   Genes: LIP5 [A0A109UY34_9SACH]

1237. draw_prot_A0A109UY40
   63.5519 prot_pool -> prot_A0A109UY40  (cytoplasm)
   Genes: ALG9 [A0A109UY40_9SACH]

1238. draw_prot_A0A109UY42
   62.9438 prot_pool -> prot_A0A109UY42  (cytoplasm)
   Genes: ARG2 [A0A109UY42_9SACH]

1239. draw_prot_A0A109UY64
   48.5509 prot_pool -> prot_A0A109UY64  (cytoplasm)
   Genes: LAT1 [A0A109UY64_9SACH]

1240. draw_prot_A0A109UY77
   55.0916 prot_pool -> prot_A0A109UY77  (cytoplasm)
   Genes: AW171_hschr31335 [A0A109UY77_9SACH]

1241. ATP:D-glucose 6-phosphotransferase (No1)
   ATP + D-glucose + 4.9781e-06 prot_A0A109UY77 -> ADP + D-glucose 6-phosphate  (cytoplasm)
   Genes: AW171_hschr31335 [A0A109UY77_9SACH]

1242. myo-inositol-1-phosphate synthase, EC 5.5.1.4
   D-glucose 6-phosphate -> 1D-myo-inositol 1-phosphate  (cytoplasm)

1243. 1D-myo-inositol 1-phosphate transport (reversible)
   1D-myo-inositol 1-phosphate [cytoplasm] -> 1D-myo-inositol 1-phosphate [endoplasmic reticulum]

1244. 1D-myo-inositol 1-phosphate transport
   1D-myo-inositol 1-phosphate [endoplasmic reticulum] -> 1D-myo-inositol 1-phosphate [cytoplasm]

1245. D-glucose 6-phosphate transport (reversible)
   D-glucose 6-phosphate [cytoplasm] -> D-glucose 6-phosphate [extracellular]

1246. D-glucose 6-phosphate transport
   D-glucose 6-phosphate [extracellular] -> D-glucose 6-phosphate [cytoplasm]

1247. draw_prot_A0A109UY79
   84.0523 prot_pool -> prot_A0A109UY79  (cytoplasm)
   Genes: ERG7 [A0A109UY79_9SACH]

1248. draw_prot_A0A109UY83
   26.0944 prot_pool -> prot_A0A109UY83  (cytoplasm)
   Genes: ALG14 [A0A109UY83_9SACH]

1249. draw_prot_A0A109UYA4
   55.0138 prot_pool -> prot_A0A109UYA4  (cytoplasm)
   Genes: UGA2 [A0A109UYA4_9SACH]

1250. draw_prot_A0A109UYA7
   129.162 prot_pool -> prot_A0A109UYA7  (cytoplasm)
   Genes: PYC2 [A0A109UYA7_9SACH]

1251. draw_prot_A0A109UYC7
   81.4857 prot_pool -> prot_A0A109UYC7  (cytoplasm)
   Genes: QNS1 [A0A109UYC7_9SACH]

1252. draw_prot_A0A109UYD1
   36.3732 prot_pool -> prot_A0A109UYD1  (cytoplasm)
   Genes: RBK1 [A0A109UYD1_9SACH]

1253. draw_prot_A0A109UYD6
   60.8967 prot_pool -> prot_A0A109UYD6  (cytoplasm)
   Genes: ILV1 [A0A109UYD6_9SACH]

1254. draw_prot_A0A109UYE2
   69.0109 prot_pool -> prot_A0A109UYE2  (cytoplasm)
   Genes: MET13 [A0A109UYE2_9SACH]

1255. draw_prot_A0A109UYG4
   85.4142 prot_pool -> prot_A0A109UYG4  (cytoplasm)
   Genes: ACO2 [A0A109UYG4_9SACH]

1256. draw_prot_A0A109UYJ3
   46.0364 prot_pool -> prot_A0A109UYJ3  (cytoplasm)
   Genes: HEM15 [A0A109UYJ3_9SACH]

1257. draw_prot_A0A109UYL1
   31.1608 prot_pool -> prot_A0A109UYL1  (cytoplasm)
   Genes: CBR1 [A0A109UYL1_9SACH]

1258. draw_prot_A0A109UYL9
   114.065 prot_pool -> prot_A0A109UYL9  (cytoplasm)
   Genes: SET1 [A0A109UYL9_9SACH]

1259. draw_prot_A0A109UYM0
   69.3157 prot_pool -> prot_A0A109UYM0  (cytoplasm)
   Genes: GPI10 [A0A109UYM0_9SACH]

1260. draw_prot_A0A109UYN1
   35.442 prot_pool -> prot_A0A109UYN1  (cytoplasm)
   Genes: AW171_hschr84921 [A0A109UYN1_9SACH]

1261. draw_prot_A0A109UYP8
   28.727 prot_pool -> prot_A0A109UYP8  (cytoplasm)
   Genes: SEC53 [A0A109UYP8_9SACH]

1262. draw_prot_A0A109UYQ5
   128.502 prot_pool -> prot_A0A109UYQ5  (cytoplasm)
   Genes: VIP1 [A0A109UYQ5_9SACH]

1263. 5PP-IP5 pyrophosphorylation to 4,5-PP2-IP4 (No1)
   5-diphospho-1D-myo-inositol pentakisphosphate + 2 H+ + phosphate + 7.3099e-06 prot_A0A109UYQ5 -> 4,5-bis(diphospho)-1D-myo-inositol tetrakisphosphate + H2O  (cytoplasm)
   Genes: VIP1 [A0A109UYQ5_9SACH]

1264. 5PP-IP5 pyrophosphorylation to 4,5-PP2-IP4 (reversible) (No1)
   4,5-bis(diphospho)-1D-myo-inositol tetrakisphosphate + H2O + 7.3099e-06 prot_A0A109UYQ5 -> 5-diphospho-1D-myo-inositol pentakisphosphate + 2 H+ + phosphate  (cytoplasm)
   Genes: VIP1 [A0A109UYQ5_9SACH]

1265. 5-diphosphoinositol-1,2,3,4,6-pentakisphosphate diphosphohydrolase, EC 3.6.1.52, 3.6.1.60
   5-diphospho-1D-myo-inositol pentakisphosphate + H2O -> 2 H+ + myo-inositol hexakisphosphate + phosphate  (cytoplasm)
   Genes: DDP1 [A0A0X8HRI4_9SACH]

1266. 5PP-IP5 pyrophosphorylation to 5,6-PP2-IP4 (No1)
   5-diphospho-1D-myo-inositol pentakisphosphate + 2 H+ + phosphate + 7.3099e-06 prot_A0A109UYQ5 -> 5,6-bis(diphospho)-1D-myo-inositol tetrakisphosphate + H2O  (cytoplasm)
   Genes: VIP1 [A0A109UYQ5_9SACH]

1267. diphosphoinositol-1,3,4,6-tetrakisphosphate diphosphohydrolase, EC 3.6.1.52, 3.6.1.60
   5,6-bis(diphospho)-1D-myo-inositol tetrakisphosphate + 3 H2O -> 6 H+ + myo-inositol 1,3,4,5,6-pentakisphosphate + 3 phosphate  (cytoplasm)
   Genes: DDP1 [A0A0X8HRI4_9SACH]

1268. 1D-myo-inositol 1,3,4,5,6-pentakisphosphate diffusion
   myo-inositol 1,3,4,5,6-pentakisphosphate [cytoplasm] -> myo-inositol 1,3,4,5,6-pentakisphosphate [nucleus]

1269. 1D-myo-inositol 1,3,4,5,6-pentakisphosphate diffusion (reversible)
   myo-inositol 1,3,4,5,6-pentakisphosphate [nucleus] -> myo-inositol 1,3,4,5,6-pentakisphosphate [cytoplasm]

1270. 5PP-IP5 pyrophosphorylation to 5,6-PP2-IP4 (reversible) (No1)
   5,6-bis(diphospho)-1D-myo-inositol tetrakisphosphate + H2O + 7.3099e-06 prot_A0A109UYQ5 -> 5-diphospho-1D-myo-inositol pentakisphosphate + 2 H+ + phosphate  (cytoplasm)
   Genes: VIP1 [A0A109UYQ5_9SACH]

1271. draw_prot_A0A109UYS7
   44.6524 prot_pool -> prot_A0A109UYS7  (cytoplasm)
   Genes: SCS7 [A0A109UYS7_9SACH]

1272. ceramide-1 hydroxylase (24C) (No1)
   ceramide-1 (C24) [endoplasmic reticulum] + H+ [endoplasmic reticulum] + NADPH [endoplasmic reticulum] + oxygen [endoplasmic reticulum] + 3.0864e-07 prot_A0A109UYS7 [cytoplasm] -> ceramide-2' (C24) [endoplasmic reticulum] + H2O [endoplasmic reticulum] + NADP(+) [endoplasmic reticulum]
   Genes: SCS7 [A0A109UYS7_9SACH]

1273. ceramide-2' (sphinganine:n-C24:0OH) transport
   ceramide-2' (C24) [endoplasmic reticulum] -> ceramide-2' (C24) [Golgi]

1274. ceramide-2' (C24) [Golgi] SLIME rxn
   ceramide-2' (C24) [Golgi] -> 0.668141 ceramide backbone [Golgi] + 0.284483 C18:0 chain [cytoplasm] + 0.368644 C24:0 chain [cytoplasm]

1275. ceramide transport
   ceramide backbone [Golgi] -> ceramide backbone [cytoplasm]

1276. ceramide-2' (sphinganine:n-C24:0OH) transport (reversible)
   ceramide-2' (C24) [Golgi] -> ceramide-2' (C24) [endoplasmic reticulum]

1277. ceramide-1 hydroxylase (26C) (No1)
   ceramide-1 (C26) [endoplasmic reticulum] + H+ [endoplasmic reticulum] + NADPH [endoplasmic reticulum] + oxygen [endoplasmic reticulum] + 3.0864e-07 prot_A0A109UYS7 [cytoplasm] -> ceramide-2' (C26) [endoplasmic reticulum] + H2O [endoplasmic reticulum] + NADP(+) [endoplasmic reticulum]
   Genes: SCS7 [A0A109UYS7_9SACH]

1278. ceramide-2' (sphinganine:n-C26:0OH) transport
   ceramide-2' (C26) [endoplasmic reticulum] -> ceramide-2' (C26) [Golgi]

1279. ceramide-2' (C26) [Golgi] SLIME rxn
   ceramide-2' (C26) [Golgi] -> 0.696195 ceramide backbone [Golgi] + 0.284483 C18:0 chain [cytoplasm] + 0.396698 C26:0 chain [cytoplasm]

1280. ceramide-2' (sphinganine:n-C26:0OH) transport (reversible)
   ceramide-2' (C26) [Golgi] -> ceramide-2' (C26) [endoplasmic reticulum]

1281. ceramide-3 synthase (24C) (No1)
   ceramide-2 (C24) [endoplasmic reticulum] + H+ [endoplasmic reticulum] + NADPH [endoplasmic reticulum] + oxygen [endoplasmic reticulum] + 3.0864e-07 prot_A0A109UYS7 [cytoplasm] -> ceramide-3 (C24) [endoplasmic reticulum] + H2O [endoplasmic reticulum] + NADP(+) [endoplasmic reticulum]
   Genes: SCS7 [A0A109UYS7_9SACH]

1282. ceramide-3 (Phytosphingosine:n-C24:0OH) transport
   ceramide-3 (C24) [endoplasmic reticulum] -> ceramide-3 (C24) [Golgi]

1283. ceramide-3 (C24) [Golgi] SLIME rxn
   ceramide-3 (C24) [Golgi] -> 0.684141 ceramide backbone [Golgi] + 0.284483 C18:0 chain [cytoplasm] + 0.368644 C24:0 chain [cytoplasm]

1284. ceramide-3 (Phytosphingosine:n-C24:0OH) transport (reversible)
   ceramide-3 (C24) [Golgi] -> ceramide-3 (C24) [endoplasmic reticulum]

1285. ceramide-4 synthase (24C) (No1)
   ceramide-3 (C24) [endoplasmic reticulum] + H+ [endoplasmic reticulum] + NADPH [endoplasmic reticulum] + oxygen [endoplasmic reticulum] + 3.0864e-07 prot_A0A109UYS7 [cytoplasm] -> ceramide-4 (C24) [endoplasmic reticulum] + H2O [endoplasmic reticulum] + NADP(+) [endoplasmic reticulum]
   Genes: SCS7 [A0A109UYS7_9SACH]

1286. ceramide transport (reversible)
   ceramide-4 (C24) [endoplasmic reticulum] -> ceramide-4 (C24) [Golgi]

1287. ceramide transport
   ceramide-4 (C24) [Golgi] -> ceramide-4 (C24) [endoplasmic reticulum]

1288. ceramide-4 (C24) [Golgi] SLIME rxn
   ceramide-4 (C24) [Golgi] -> 0.70014 ceramide backbone [Golgi] + 0.284483 C18:0 chain [cytoplasm] + 0.368644 C24:0 chain [cytoplasm]

1289. ceramide-3 synthase (26C) (No1)
   ceramide-2 (C26) [endoplasmic reticulum] + H+ [endoplasmic reticulum] + NADPH [endoplasmic reticulum] + oxygen [endoplasmic reticulum] + 3.0864e-07 prot_A0A109UYS7 [cytoplasm] -> ceramide-3 (C26) [endoplasmic reticulum] + H2O [endoplasmic reticulum] + NADP(+) [endoplasmic reticulum]
   Genes: SCS7 [A0A109UYS7_9SACH]

1290. ceramide-3 (Phytosphingosine:n-C26:0OH) transport
   ceramide-3 (C26) [endoplasmic reticulum] -> ceramide-3 (C26) [Golgi]

1291. ceramide-3 (C26) [Golgi] SLIME rxn
   ceramide-3 (C26) [Golgi] -> 0.712194 ceramide backbone [Golgi] + 0.284483 C18:0 chain [cytoplasm] + 0.396698 C26:0 chain [cytoplasm]

1292. ceramide-3 (Phytosphingosine:n-C26:0OH) transport (reversible)
   ceramide-3 (C26) [Golgi] -> ceramide-3 (C26) [endoplasmic reticulum]

1293. ceramide-4 synthase (26C) (No1)
   ceramide-3 (C26) [endoplasmic reticulum] + H+ [endoplasmic reticulum] + NADPH [endoplasmic reticulum] + oxygen [endoplasmic reticulum] + 3.0864e-07 prot_A0A109UYS7 [cytoplasm] -> ceramide-4 (C26) [endoplasmic reticulum] + H2O [endoplasmic reticulum] + NADP(+) [endoplasmic reticulum]
   Genes: SCS7 [A0A109UYS7_9SACH]

1294. ceramide transport (reversible)
   ceramide-4 (C26) [endoplasmic reticulum] -> ceramide-4 (C26) [Golgi]

1295. ceramide transport
   ceramide-4 (C26) [Golgi] -> ceramide-4 (C26) [endoplasmic reticulum]

1296. ceramide-4 (C26) [Golgi] SLIME rxn
   ceramide-4 (C26) [Golgi] -> 0.728194 ceramide backbone [Golgi] + 0.284483 C18:0 chain [cytoplasm] + 0.396698 C26:0 chain [cytoplasm]

1297. draw_prot_A0A109UYS9
   52.5109 prot_pool -> prot_A0A109UYS9  (cytoplasm)
   Genes: BNA4 [A0A109UYS9_9SACH]

1298. draw_prot_A0A109UYU0
   55.1576 prot_pool -> prot_A0A109UYU0  (cytoplasm)
   Genes: OLE1 [A0A109UYU0_9SACH]

1299. draw_prot_A0A109UYX8
   64.6102 prot_pool -> prot_A0A109UYX8  (cytoplasm)
   Genes: URA7 [A0A109UYX8_9SACH]

1300. draw_prot_A0A109UZ74
   52.4436 prot_pool -> prot_A0A109UZ74  (cytoplasm)
   Genes: MSY1 [A0A109UZ74_9SACH]

1301. draw_prot_A0A109UZ91
   41.9553 prot_pool -> prot_A0A109UZ91  (cytoplasm)
   Genes: ARO3 [A0A109UZ91_9SACH]

1302. draw_prot_A0A109UZ98
   61.1114 prot_pool -> prot_A0A109UZ98  (cytoplasm)
   Genes: PET112 [A0A109UZ98_9SACH]

1303. draw_prot_A0A109UZE0
   37.1159 prot_pool -> prot_A0A109UZE0  (cytoplasm)
   Genes: COQ4 [A0A109UZE0_9SACH]

1304. draw_prot_A0A109UZK0
   147.354 prot_pool -> prot_A0A109UZK0  (cytoplasm)
   Genes: DNF2 [A0A109UZK0_9SACH]

1305. O-Phosphoryl-Ethanolamine transport in via proton symport (No1)
   H+ [extracellular] + O-phosphoethanolamine [extracellular] + 0.00012237 prot_A0A109UZK0 [cytoplasm] -> H+ [cytoplasm] + O-phosphoethanolamine [cytoplasm]
   Genes: DNF2 [A0A109UZK0_9SACH]

1306. O-phosphoethanolamine transport
   H+ [cytoplasm] + O-phosphoethanolamine [cytoplasm] -> H+ [endoplasmic reticulum] + O-phosphoethanolamine [endoplasmic reticulum]

1307. O-phosphoethanolamine transport (reversible)
   H+ [endoplasmic reticulum] + O-phosphoethanolamine [endoplasmic reticulum] -> H+ [cytoplasm] + O-phosphoethanolamine [cytoplasm]

1308. O-Phosphoryl-Ethanolamine transport in via proton symport (reversible) (No1)
   H+ [cytoplasm] + O-phosphoethanolamine [cytoplasm] + 0.00012237 prot_A0A109UZK0 [cytoplasm] -> H+ [extracellular] + O-phosphoethanolamine [extracellular]
   Genes: DNF2 [A0A109UZK0_9SACH]

1309. draw_prot_A0A109UZK9
   136.139 prot_pool -> prot_A0A109UZK9  (cytoplasm)
   Genes: ATH1 [A0A109UZK9_9SACH]

1310. draw_prot_A0A109UZM9
   21.8226 prot_pool -> prot_A0A109UZM9  (cytoplasm)
   Genes: HAM1 [A0A109UZM9_9SACH]

1311. nucleoside-triphosphate diphosphohydrolase (No1)
   H2O + ribonucleoside 5'-triphosphate + 6.1866e-07 prot_A0A109UZM9 -> diphosphate + H+ + ribonucleoside 5'-phosphate  (cytoplasm)
   Genes: HAM1 [A0A109UZM9_9SACH]

1312. dTTP diphosphohydrolase (No1)
   dTTP + H2O + 6.4599e-06 prot_A0A109UZM9 -> diphosphate + dTMP + H+  (cytoplasm)
   Genes: HAM1 [A0A109UZM9_9SACH]

1313. 5'-nucleotidase (dTMP)
   dTMP + H2O -> phosphate + thymidine  (cytoplasm)

1314. thymidine kinase (ATP:thymidine)
   ATP + thymidine -> ADP + dTMP + H+  (cytoplasm)

1315. thymidine transport (reversible)
   thymidine [cytoplasm] -> thymidine [extracellular]

1316. thymidine transport
   thymidine [extracellular] -> thymidine [cytoplasm]

1317. Inosine triphosphate pyrophosphatase (ITPase) (Inosine triphosphatase) (EC 3.6.1.9) (Hydroxylaminopurine sensitivity protein 1) (Non-canonical purine NTP pyrophosphatase) (Non-standard purine NTP pyrophosphatase) (Nucleoside-triphosphate diphosphatase) (Nucleoside-triphosphate pyrophosphatase) (NTPase) (No1)
   H2O + 2'-deoxyribonucleoside 5'-triphosphate + 6.1866e-07 prot_A0A109UZM9 -> diphosphate + H+ + 2'-deoxyribonucleoside 5'-phosphate  (cytoplasm)
   Genes: HAM1 [A0A109UZM9_9SACH]

1318. Inosine triphosphate pyrophosphatase (ITPase) (Inosine triphosphatase) (EC 3.6.1.9) (Hydroxylaminopurine sensitivity protein 1) (Non-canonical purine NTP pyrophosphatase) (Non-standard purine NTP pyrophosphatase) (Nucleoside-triphosphate diphosphatase) (Nucleoside-triphosphate pyrophosphatase) (NTPase) (reversible) (No1)
   diphosphate + H+ + 2'-deoxyribonucleoside 5'-phosphate + 3.5162e-06 prot_A0A109UZM9 -> H2O + 2'-deoxyribonucleoside 5'-triphosphate  (cytoplasm)
   Genes: HAM1 [A0A109UZM9_9SACH]

1319. draw_prot_A0A109UZP0
   44.7942 prot_pool -> prot_A0A109UZP0  (cytoplasm)
   Genes: ILV5 [A0A109UZP0_9SACH]

1320. draw_prot_A0A109UZU5
   24.9643 prot_pool -> prot_A0A109UZU5  (cytoplasm)
   Genes: GCG1 [A0A109UZU5_9SACH]

1321. draw_prot_A0A109UZW3
   59.0612 prot_pool -> prot_A0A109UZW3  (cytoplasm)
   Genes: HEM14 [A0A109UZW3_9SACH]

1322. draw_prot_A0A109UZW4
   47.3828 prot_pool -> prot_A0A109UZW4  (cytoplasm)
   Genes: CAR2 [A0A109UZW4_9SACH]

1323. draw_prot_A0A109UZY6
   95.34 prot_pool -> prot_A0A109UZY6  (cytoplasm)
   Genes: KCS1 [A0A109UZY6_9SACH]

1324. draw_prot_A0A109V018
   107.036 prot_pool -> prot_A0A109V018  (cytoplasm)
   Genes: SPF1 [A0A109V018_9SACH]

1325. Manganese-transporting ATPase 1 (EC 3.6.3.-) (No1)
   ATP [cytoplasm] + H2O [cytoplasm] + Mn(2+) [cytoplasm] + 3.9683e-06 prot_A0A109V018 [cytoplasm] -> ADP [cytoplasm] + H+ [cytoplasm] + phosphate [cytoplasm] + Mn(2+) [endoplasmic reticulum]
   Genes: SPF1 [A0A109V018_9SACH]

1326. Manganese-transporting ATPase 1 (EC 3.6.3.-) (reversible) (No1)
   ADP [cytoplasm] + H+ [cytoplasm] + phosphate [cytoplasm] + Mn(2+) [endoplasmic reticulum] + 8.1699e-06 prot_A0A109V018 [cytoplasm] -> ATP [cytoplasm] + H2O [cytoplasm] + Mn(2+) [cytoplasm]
   Genes: SPF1 [A0A109V018_9SACH]

1327. Mn(2+) transport (reversible)
   H+ [cytoplasm] + Mn(2+) [cytoplasm] -> H+ [extracellular] + Mn(2+) [extracellular]
   Genes: HIP1 [YGR191W]

1328. Mn(2+) transport
   H+ [extracellular] + Mn(2+) [extracellular] -> H+ [cytoplasm] + Mn(2+) [cytoplasm]
   Genes: HIP1 [YGR191W]

1329. draw_prot_A0A109V030
   53.3934 prot_pool -> prot_A0A109V030  (cytoplasm)
   Genes: EHD3 [A0A109V030_9SACH]

1330. 3-Hydroxy-2-methylpropanoyl-CoA hydrolase (No1)
   H2O [mitochondrion] + 3-hydroxy-2-methylpropanoyl-CoA [mitochondrion] + 1.0443e-06 prot_A0A109V030 [cytoplasm] -> CoA [mitochondrion] + H+ [mitochondrion] + 3-hydroxy-2-methylpropanoate [mitochondrion]
   Genes: EHD3 [A0A109V030_9SACH]

1331. 3-Hydroxy-2-methylpropanoyl-CoA hydrolase (reversible) (No1)
   CoA [mitochondrion] + H+ [mitochondrion] + 3-hydroxy-2-methylpropanoate [mitochondrion] + 1.0443e-06 prot_A0A109V030 [cytoplasm] -> H2O [mitochondrion] + 3-hydroxy-2-methylpropanoyl-CoA [mitochondrion]
   Genes: EHD3 [A0A109V030_9SACH]

1332. (S)-3-Hydroxyisobutyryl-CoA hydro-lyase (No1)
   (3S)-hydroxybutanoyl-CoA + 1.0443e-06 prot_A0A109V030 -> H2O + (2E)-2-methylpropenoyl-CoA  (cytoplasm)
   Genes: EHD3 [A0A109V030_9SACH]

1333. (S)-3-Hydroxyisobutyryl-CoA hydro-lyase (reversible) (No1)
   H2O + (2E)-2-methylpropenoyl-CoA + 1.0443e-06 prot_A0A109V030 -> (3S)-hydroxybutanoyl-CoA  (cytoplasm)
   Genes: EHD3 [A0A109V030_9SACH]

1334. draw_prot_A0A109V039
   26.9832 prot_pool -> prot_A0A109V039  (cytoplasm)
   Genes: TPI1 [A0A109V039_9SACH]

1335. draw_prot_A0A109V057
   41.643 prot_pool -> prot_A0A109V057  (cytoplasm)
   Genes: HST2 [A0A109V057_9SACH]

1336. draw_prot_A0A109V094
   59.1641 prot_pool -> prot_A0A109V094  (cytoplasm)
   Genes: HST3 [A0A109V094_9SACH]

1337. draw_prot_A0A109V0C5
   57.4601 prot_pool -> prot_A0A109V0C5  (cytoplasm)
   Genes: SMP3 [A0A109V0C5_9SACH]

1338. draw_prot_A0A109V0F0
   49.0548 prot_pool -> prot_A0A109V0F0  (cytoplasm)
   Genes: SAH1 [A0A109V0F0_9SACH]

1339. draw_prot_A0A109V0G8
   27.447 prot_pool -> prot_A0A109V0G8  (cytoplasm)
   Genes: GPM1 [A0A109V0G8_9SACH]

1340. draw_prot_A0A109V0K4
   33.9527 prot_pool -> prot_A0A109V0K4  (cytoplasm)
   Genes: ATG15 [A0A109V0K4_9SACH]

1341. draw_prot_A0A109V0L0
   48.356 prot_pool -> prot_A0A109V0L0  (cytoplasm)
   Genes: ISN1 [A0A109V0L0_9SACH]

1342. draw_prot_A0A109V110
   48.9076 prot_pool -> prot_A0A109V110  (cytoplasm)
   Genes: NPT1 [A0A109V110_9SACH]

1343. draw_prot_A0A120K0P8
   26.2865 prot_pool -> prot_A0A120K0P8  (cytoplasm)
   Genes: AW171_hschr265 [A0A120K0P8_9SACH]

1344. draw_prot_A0A120K0R0
   45.4775 prot_pool -> prot_A0A120K0R0  (cytoplasm)
   Genes: ERG12 [A0A120K0R0_9SACH]

1345. draw_prot_A0A120K0U5
   44.8901 prot_pool -> prot_A0A120K0U5  (cytoplasm)
   Genes: SPE2 [A0A120K0U5_9SACH]

1346. draw_prot_A0A120K112
   22.6457 prot_pool -> prot_A0A120K112  (cytoplasm)
   Genes: MET14 [A0A120K112_9SACH]

1347. draw_prot_A0A120K154
   18.142 prot_pool -> prot_A0A120K154  (cytoplasm)
   Genes: AW171_hschr2831 [A0A120K154_9SACH]

1348. draw_prot_A0A120K159
   41.6138 prot_pool -> prot_A0A120K159  (cytoplasm)
   Genes: MAP1 [A0A120K159_9SACH]

1349. draw_prot_A0A120K167
   15.3114 prot_pool -> prot_A0A120K167  (cytoplasm)
   Genes: CDD1 [A0A120K167_9SACH]

1350. draw_prot_A0A120K1D0
   44.7206 prot_pool -> prot_A0A120K1D0  (cytoplasm)
   Genes: PDX1 [A0A120K1D0_9SACH]

1351. draw_prot_A0A120K1F4
   53.7917 prot_pool -> prot_A0A120K1F4  (cytoplasm)
   Genes: GWT1 [A0A120K1F4_9SACH]

1352. draw_prot_A0A120K1L2
   57.8152 prot_pool -> prot_A0A120K1L2  (cytoplasm)
   Genes: ZWF1 [A0A120K1L2_9SACH]

1353. draw_prot_A0A120K1L4
   12.406 prot_pool -> prot_A0A120K1L4  (cytoplasm)
   Genes: GRX2 [A0A120K1L4_9SACH]

1354. draw_prot_A0A120K1M6
   137.35 prot_pool -> prot_A0A120K1M6  (cytoplasm)
   Genes: ATG26 [A0A120K1M6_9SACH]

1355. draw_prot_A0A120K1N2
   51.9673 prot_pool -> prot_A0A120K1N2  (cytoplasm)
   Genes: COQ6 [A0A120K1N2_9SACH]

1356. draw_prot_A0A120K1P1
   40.224 prot_pool -> prot_A0A120K1P1  (cytoplasm)
   Genes: ELO2 [A0A120K1P1_9SACH]

1357. draw_prot_A0A120K1Q1
   23.4384 prot_pool -> prot_A0A120K1Q1  (cytoplasm)
   Genes: HIS3 [A0A120K1Q1_9SACH]

1358. draw_prot_A0A120K1Q8
   34.0961 prot_pool -> prot_A0A120K1Q8  (cytoplasm)
   Genes: ECM31 [A0A120K1Q8_9SACH]

1359. draw_prot_A0A120K1Q9
   41.5973 prot_pool -> prot_A0A120K1Q9  (cytoplasm)
   Genes: PDE1 [A0A120K1Q9_9SACH]

1360. draw_prot_A0A120K1R0
   50.1279 prot_pool -> prot_A0A120K1R0  (cytoplasm)
   Genes: TYR1 [A0A120K1R0_9SACH]

1361. draw_prot_A0A120K1S2
   114.9 prot_pool -> prot_A0A120K1S2  (cytoplasm)
   Genes: KGD1 [A0A120K1S2_9SACH]

1362. draw_prot_A0A120K1T5
   62.1789 prot_pool -> prot_A0A120K1T5  (cytoplasm)
   Genes: MLS1 [A0A120K1T5_9SACH]

1363. draw_prot_A0A120K1W3
   39.3473 prot_pool -> prot_A0A120K1W3  (cytoplasm)
   Genes: PDB1 [A0A120K1W3_9SACH]

1364. draw_prot_A0A120K1Z7
   51.1809 prot_pool -> prot_A0A120K1Z7  (cytoplasm)
   Genes: SER33 [A0A120K1Z7_9SACH]

1365. draw_prot_A0A120K1Z8
   48.1611 prot_pool -> prot_A0A120K1Z8  (cytoplasm)
   Genes: A0A120K1Z8_9SACH

1366. "dihydroorotate dehydrogenase, type 2" (No1)
   (S)-dihydroorotate [cytoplasm] + ubiquinone-6 [mitochondrion] + 3.23e-06 prot_A0A120K1Z8 [cytoplasm] -> orotate [cytoplasm] + ubiquinol-6 [mitochondrion]
   Genes: A0A120K1Z8_9SACH

1367. draw_prot_A0A120K251
   16.1256 prot_pool -> prot_A0A120K251  (cytoplasm)
   Genes: SOD1 [A0A120K251_9SACH]